Protein glycosylation in Actinobaculum suis

Class: Protein modification. Proteins placed by automatic annotation (unreviewed entries).

Other members. Genes: SAMN05421878_10464 (A0A1G7B876)
